A KEGG organism pathway
Organism: Thioalkalivibrio nitratireducens (Prokaryotes > Bacteria > other Gammaproteobacteria > Thioalkalivibrio)
The steps and any description are KEGG's general ones. This genome's genes are matched to them by orthology.

[Reaction sequence 1 (genes listed for only part of it)]
1. L-Aspartate => 4-Phospho-L-aspartate. ATP + L-Aspartate <=> ADP + 4-Phospho-L-aspartate (R00480, EC 2.7.2.4). Catalysed by aspartate kinase: lysC_[H] (TVNIR_1456).
2. 4-Phospho-L-aspartate => L-Aspartate 4-semialdehyde. L-Aspartate 4-semialdehyde + Orthophosphate + NADP+ <=> 4-Phospho-L-aspartate + NADPH + H+ (R02291, EC 1.2.1.11). Catalysed by aspartate-semialdehyde dehydrogenase: asd_[H] (TVNIR_1214).
3. L-Aspartate 4-semialdehyde <=> L-Homoserine. L-Homoserine + NAD+ <=> L-Aspartate 4-semialdehyde + NADH + H+ (R01773, EC 1.1.1.3). Catalysed by homoserine dehydrogenase: hom_[H] (TVNIR_2952). Alternatively: L-Homoserine + NADP+ <=> L-Aspartate 4-semialdehyde + NADPH + H+ (R01775, EC 1.1.1.3). Catalysed by homoserine dehydrogenase: hom_[H].
4. L-Homoserine <=> O-Succinyl-L-homoserine. Succinyl-CoA + L-Homoserine <=> CoA + O-Succinyl-L-homoserine (R01777, EC 2.3.1.46). Catalysed by homoserine O-succinyltransferase/O-acetyltransferase: metA_[H] (TVNIR_3633).
5. O-Succinyl-L-homoserine => L-Cystathionine. O-Succinyl-L-homoserine + L-Cysteine <=> L-Cystathionine + Succinate (R03260, EC 2.5.1.48). Catalysed by cystathionine gamma-synthase: TVNIR_1701.
6. From the product of step 3: L-Homoserine => O-Phospho-L-homoserine. Reaction R01771. No gene is listed for this step.
7. O-Phospho-L-homoserine => L-Cystathionine. Reaction R13363. No gene is listed for this step.
8. L-Cystathionine => L-Homocysteine. Reaction R01286. No gene is listed for this step.
9. L-Homocysteine => L-Methionine. 5-Methyltetrahydrofolate + L-Homocysteine <=> Tetrahydrofolate + L-Methionine (R00946, EC 2.1.1.13). Catalysed by 5-methyltetrahydrofolate--homocysteine methyltransferase: metH_[H] (TVNIR_0239). Alternatively: 5-Methyltetrahydropteroyltri-L-glutamate + L-Homocysteine <=> Tetrahydropteroyltri-L-glutamate + L-Methionine (R04405, EC 2.1.1.14). Catalysed by 5-methyltetrahydropteroyltriglutamate--homocysteine methyltransferase: metE_[H] (TVNIR_3003).

[Reaction sequence 2 (genes listed for only part of it)]
1. L-Methionine => S-Adenosyl-L-methionine. Orthophosphate + Diphosphate + S-Adenosyl-L-methionine <=> ATP + L-Methionine + H2O (R00177, EC 2.5.1.6). Catalysed by S-adenosylmethionine synthetase: metK_[H] (TVNIR_0236), TVNIR_0339, TVNIR_1835.
2. S-Adenosyl-L-methionine => S-Adenosylmethioninamine. S-Adenosyl-L-methionine + H+ <=> S-Adenosylmethioninamine + CO2 (R00178, EC 4.1.1.50). Catalysed by S-adenosylmethionine decarboxylase: speD_[H] (TVNIR_0363).
3. S-Adenosylmethioninamine => 5'-Methylthioadenosine. S-Adenosylmethioninamine + Putrescine <=> 5'-Methylthioadenosine + Spermidine (R01920, EC 2.5.1.16). Catalysed by spermidine synthase: TVNIR_0379.
4. 5'-Methylthioadenosine => 5-Methylthio-D-ribose. Reaction R01401. No gene is listed for this step.
5. 5-Methylthio-D-ribose => S-Methyl-5-thio-D-ribose 1-phosphate. Reaction R04143. No gene is listed for this step.
* Alternative to steps 4-5: 5'-Methylthioadenosine => S-Methyl-5-thio-D-ribose 1-phosphate. 5'-Methylthioadenosine + Orthophosphate <=> Adenine + S-Methyl-5-thio-D-ribose 1-phosphate (R01402, EC 2.4.2.28). Catalysed by purine-nucleoside/S-methyl-5'-thioadenosine phosphorylase / adenosine deaminase: yfiH_[H] (TVNIR_2482).
6. S-Methyl-5-thio-D-ribose 1-phosphate <=> S-Methyl-5-thio-D-ribulose 1-phosphate (R04420, EC 5.3.1.23). Catalysed by methylthioribose-1-phosphate isomerase: mtnA_[H] (TVNIR_1815).
7. S-Methyl-5-thio-D-ribulose 1-phosphate => 2,3-Diketo-5-methylthiopentyl-1-phosphate. S-Methyl-5-thio-D-ribulose 1-phosphate <=> 2,3-Diketo-5-methylthiopentyl-1-phosphate + H2O (R07392, EC 4.2.1.109). Catalysed by methylthioribulose-1-phosphate dehydratase: mtnB_[H] (TVNIR_2376).
8. 2,3-Diketo-5-methylthiopentyl-1-phosphate => 2-Hydroxy-3-keto-5-methylthiopentenyl-1-phosphate. Reaction R07393. No gene is listed for this step.
9. 2-Hydroxy-3-keto-5-methylthiopentenyl-1-phosphate => 1,2-Dihydroxy-5-(methylthio)pent-1-en-3-one. Reaction R07394. No gene is listed for this step.
* Alternative to steps 8-9: 2,3-Diketo-5-methylthiopentyl-1-phosphate => 1,2-Dihydroxy-5-(methylthio)pent-1-en-3-one. 2,3-Diketo-5-methylthiopentyl-1-phosphate + H2O <=> 1,2-Dihydroxy-5-(methylthio)pent-1-en-3-one + Orthophosphate (R07395, EC 3.1.3.77). Catalysed by enolase-phosphatase E1: TVNIR_2378, TVNIR_3009.
10. 1,2-Dihydroxy-5-(methylthio)pent-1-en-3-one => 4-Methylthio-2-oxobutanoic acid. Reaction R07364. No gene is listed for this step.
11. 4-Methylthio-2-oxobutanoic acid => L-Methionine. Reaction R07396 or R12507. No gene is listed for this step.

[Further reactions]
* S-Adenosyl-L-homocysteine => L-Homocysteine. S-Adenosyl-L-homocysteine + H2O <=> Adenosine + L-Homocysteine (R00192, EC 3.13.2.1). Catalysed by adenosylhomocysteinase: ahcY_[H] (TVNIR_0338).
* L-Serine <=> O-Acetyl-L-serine. L-Serine + Acetyl-CoA <=> O-Acetyl-L-serine + CoA (R00586, EC 2.3.1.30). Catalysed by serine O-acetyltransferase: cysE_[H] (TVNIR_0870).
* Methanethiol => L-Methionine. O-Acetyl-L-homoserine + Methanethiol <=> L-Methionine + Acetate (R00651, EC 2.5.1.49). Catalysed by O-acetylhomoserine (thiol)-lyase: TVNIR_2175.
* 5'-Methylthioadenosine => 5'-S-Methyl-5'-thioinosine. 5'-Methylthioadenosine + H2O <=> 5'-S-Methyl-5'-thioinosine + Ammonia (R09660, EC 3.5.4.31). Catalysed by 5-methylthioadenosine/S-adenosylhomocysteine deaminase: mtaD_[H] (TVNIR_1524).
* 5'-S-Methyl-5'-thioinosine => S-Methyl-5-thio-D-ribose 1-phosphate. 5'-S-Methyl-5'-thioinosine + Orthophosphate <=> Hypoxanthine + S-Methyl-5-thio-D-ribose 1-phosphate (R09668, EC 2.4.2.44). Catalysed by 5'-methylthioinosine phosphorylase: mtnP_[H] (TVNIR_1603).
* S-Inosyl-L-homocysteine => S-Adenosyl-L-homocysteine. S-Adenosyl-L-homocysteine + H2O <=> S-Inosyl-L-homocysteine + Ammonia (R00193, EC 3.5.4.28). Catalysed by 5-methylthioadenosine/S-adenosylhomocysteine deaminase: mtaD_[H].
* L-Homoserine => O-Acetyl-L-homoserine. Acetyl-CoA + L-Homoserine <=> CoA + O-Acetyl-L-homoserine (R01776, EC 2.3.1.31). Catalysed by homoserine O-succinyltransferase/O-acetyltransferase: metA_[H].
* O-Acetyl-L-homoserine => L-Homocysteine. O-Acetyl-L-homoserine + Hydrogen sulfide <=> L-Homocysteine + Acetate (R01287, EC 2.5.1.49). Catalysed by O-acetylhomoserine (thiol)-lyase: TVNIR_2175.
* O-Acetyl-L-homoserine => L-Homocysteine. O-Acetyl-L-homoserine + Thiosulfate + Thioredoxin + H+ <=> L-Homocysteine + Sulfite + Thioredoxin disulfide + Acetate (R02026). Catalysed by cystathionine gamma-synthase: TVNIR_1701; O-acetylhomoserine (thiol)-lyase: TVNIR_2175.
* O-Acetyl-L-homoserine => L-Cystathionine. O-Acetyl-L-homoserine + L-Cysteine <=> L-Cystathionine + Acetate (R03217, EC 2.5.1.48). Catalysed by cystathionine gamma-synthase: TVNIR_1701.
* O-Succinyl-L-homoserine => 2-Oxobutanoate. O-Succinyl-L-homoserine + H2O <=> 2-Oxobutanoate + Succinate + Ammonia (R00999, EC 2.5.1.48). Catalysed by cystathionine gamma-synthase: TVNIR_1701.
* 2-Oxobutanoate <=> (S)-2-Aminobutanoate. (S)-2-Aminobutanoate + 2-Oxoglutarate <=> 2-Oxobutanoate + L-Glutamate (R10991, EC 2.6.1.42). Catalysed by branched-chain amino acid aminotransferase: ilvE_[H] (TVNIR_0503).
* (S)-2-Aminobutanoate => gamma-L-Glutamyl-L-2-aminobutyrate. ATP + L-Glutamate + (S)-2-Aminobutanoate <=> ADP + Orthophosphate + gamma-L-Glutamyl-L-2-aminobutyrate (R10993, EC 6.3.2.2). Catalysed by glutamate---cysteine ligase: gshA_[H] (TVNIR_0275).
* gamma-L-Glutamyl-L-2-aminobutyrate => Ophthalmate. ATP + gamma-L-Glutamyl-L-2-aminobutyrate + Glycine <=> ADP + Orthophosphate + Ophthalmate (R10994, EC 6.3.2.3). Catalysed by glutathione synthase: gshB_[H] (TVNIR_0311).
* O-Succinyl-L-homoserine => L-Homocysteine. O-Succinyl-L-homoserine + Hydrogen sulfide <=> L-Homocysteine + Succinate (R01288, EC 2.5.1.48, 2.5.1.-). Catalysed by cystathionine gamma-synthase: TVNIR_1701; O-succinylhomoserine sulfhydrylase: metZ_[H] (TVNIR_3184).
* 3-Sulfino-L-alanine => 3-Sulfinylpyruvate. 3-Sulfino-L-alanine + 2-Oxoglutarate <=> 3-Sulfinylpyruvate + L-Glutamate (R02619, EC 2.6.1.1). Catalysed by aspartate aminotransferase: aatB_[H] (TVNIR_1611).
* Mercaptopyruvate => 3-Mercaptolactate. 3-Mercaptolactate + NAD+ <=> Mercaptopyruvate + NADH + H+ (R03104, EC 1.1.1.27). Catalysed by L-lactate dehydrogenase: ldh_[H] (TVNIR_2242).
* Mercaptopyruvate => Pyruvate. Mercaptopyruvate + Thioredoxin <=> Hydrogen sulfide + Pyruvate + Thioredoxin disulfide (R03105, EC 2.8.1.2). Catalysed by thiosulfate/3-mercaptopyruvate sulfurtransferase: tssA_[H] (TVNIR_0955).
* L-Cysteine <=> Mercaptopyruvate. L-Cysteine + 2-Oxoglutarate <=> Mercaptopyruvate + Glutamate (R00896, EC 2.6.1.1). Catalysed by aspartate aminotransferase: aatB_[H].
* L-Cysteate <=> 3-Sulfopyruvate. L-Cysteate + 2-Oxoglutarate <=> 3-Sulfopyruvate + L-Glutamate (R02433, EC 2.6.1.1). Catalysed by aspartate aminotransferase: aatB_[H].
* O-Phospho-L-serine <=> 3-Phosphonooxypyruvate. O-Phospho-L-serine + 2-Oxoglutarate <=> 3-Phosphonooxypyruvate + L-Glutamate (R04173, EC 2.6.1.52). Catalysed by phosphoserine aminotransferase: serC_[H] (TVNIR_1813).
* 3-Phosphonooxypyruvate <=> 3-Phospho-D-glycerate. 3-Phospho-D-glycerate + NAD+ <=> 3-Phosphonooxypyruvate + NADH + H+ (R01513, EC 1.1.1.95). Catalysed by D-3-phosphoglycerate dehydrogenase / 2-oxoglutarate reductase: serA_[H] (TVNIR_1812).
* O-Acetyl-L-serine => S-Sulfo-L-cysteine. O-Acetyl-L-serine + Thiosulfate <=> S-Sulfo-L-cysteine + Acetate (R03132, EC 2.5.1.144). Catalysed by S-sulfo-L-cysteine synthase (O-acetyl-L-serine-dependent): cysM_[H] (TVNIR_0833).
* (2R)-3-Sulfolactate <=> 3-Sulfopyruvate. (2R)-3-Sulfolactate + NAD+ <=> 3-Sulfopyruvate + NADH + H+ (R07136, EC 1.1.1.37). Catalysed by malate dehydrogenase: mdh_[H] (TVNIR_0224).

This pathway is Cysteine and methionine metabolism - Thioalkalivibrio nitratireducens.
KEGG pathway tni00270
Class: Metabolism > Amino acid metabolism
